Organism: Eragrostis curvula
Source: MapMan bin assignment (PLAZA 5.0)

FCP families (29):
EJB05_27726, EJB05_56753, EJB05_33010, EJB05_35389, EJB05_18660, EJB05_17707, EJB05_36845, EJB05_20614, EJB05_51471, EJB05_04418, EJB05_52150, EJB05_56868, EJB05_44314, EJB05_08796, EJB05_38612, EJB05_17527, EJB05_58087, EJB05_16409, EJB05_18260, EJB05_17727, EJB05_19400, EJB05_35901, EJB05_16902, EJB05_36844, EJB05_51723,
EJB05_13746, EJB05_55973, EJB05_18377, EJB05_33044

Subgroup 2 (1):
EJB05_35225

MapMan bin: Protein modification > phosphorylation > protein aspartate phosphatase superfamily
Identifier: 18.4.26
Parent bin: Protein modification > phosphorylation
Child terms with annotated genes: Protein modification > phosphorylation > protein aspartate phosphatase superfamily > FCP phosphatase families (29); Protein modification > phosphorylation > protein aspartate phosphatase superfamily > phosphatase (EYA) (1)
